Pathway: Homologous recombination - Streptomyces olivoreticuli
KEGG pathway sov03440
Organism: Streptomyces olivoreticuli (Prokaryotes > Bacteria > Actinomycetota > Streptomyces)
The steps and any description are KEGG's general ones. This genome's genes are matched to them by orthology.
Class: Genetic Information Processing > Replication and repair

Genes:
* ssb (QZH56_03375): single-stranded DNA-binding protein [K03111]
* QZH56_17625: single-stranded DNA-binding protein [K03111]
* ssb (QZH56_17910): single-stranded DNA-binding protein [K03111]
* QZH56_23830: single-stranded DNA-binding protein [K03111]
* recF (QZH56_17775): DNA replication/repair protein RecF [K03629]
* recO (QZH56_24910): DNA repair protein RecO [K03584]
* recR (QZH56_16350): recombination mediator RecR [K06187]
* polA (QZH56_27430): DNA polymerase I [K02335; EC 2.7.7.7]
* ruvA (QZH56_29915): Holliday junction branch migration protein RuvA [K03550]
* ruvB (QZH56_29920): Holliday junction branch migration DNA helicase RuvB [K03551; EC 5.6.2.4]
* ruvC (QZH56_29910): crossover junction endodeoxyribonuclease RuvC [K01159; EC 3.1.21.10]
* recG (QZH56_08650): ATP-dependent DNA helicase RecG [K03655; EC 5.6.2.4]
* QZH56_23565: ATP-dependent RecD-like DNA helicase [K03581; EC 3.1.11.5]
* dnaE (QZH56_27105): DNA polymerase III subunit alpha [K02337; EC 2.7.7.7]
* dnaN (QZH56_17765): DNA polymerase III subunit beta [K02338; EC 2.7.7.7]
* QZH56_16360: DNA polymerase III subunit gamma and tau [K02343; EC 2.7.7.7]
* holA (QZH56_24635): DNA polymerase III subunit delta [K02340; EC 2.7.7.7]
* QZH56_15655: DNA polymerase III subunit delta' [K02341; EC 2.7.7.7]
* QZH56_06465: 3'-5' exonuclease [K02342; EC 2.7.7.7]
* QZH56_16405: exonuclease domain-containing protein [K02342; EC 2.7.7.7]
* QZH56_27935: DEDDh family exonuclease [K02342; EC 2.7.7.7]
* QZH56_29825: 3'-5' exonuclease [K02342; EC 2.7.7.7]
* QZH56_30135: primosomal protein N' [K04066; EC 5.6.2.4]
